# Bacterial secretion system - Nocardia otitidiscaviarum
KEGG pathway nod03070
Organism: Nocardia otitidiscaviarum (Prokaryotes > Bacteria > Actinomycetota > Nocardia)
Derived from the reference map by orthology, which does not show that the pathway is active here.
Class: Environmental Information Processing > Membrane transport

[Genes]
- secD (FOH10_17830): protein translocase subunit SecD [K03072]
- secF (FOH10_17825): protein translocase subunit SecF [K03074]
- secE (FOH10_00320): preprotein translocase subunit SecE [K03073]
- secG (FOH10_16890): preprotein translocase subunit SecG [K03075]
- secY (FOH10_26835): preprotein translocase subunit SecY [K03076]
- yajC (FOH10_17835): preprotein translocase subunit YajC [K03210]
- yidC (FOH10_31545): membrane protein insertase YidC [K03217]
- secA (FOH10_03725): preprotein translocase subunit SecA [K03070; EC 7.4.2.8]
- ftsY (FOH10_21315): signal recognition particle-docking protein FtsY [K03110]
- FOH10_21290: signal recognition particle protein [K03106; EC 3.6.5.4]
- FOH10_12450: Sec-independent protein translocase subunit TatA [K03116]
- tatB (FOH10_02960): Sec-independent protein translocase subunit TatB [K03117]
- tatC (FOH10_12455): twin-arginine translocase subunit TatC [K03118]
